RNA biosynthesis > transcriptional regulation > WRKY transcription factor activity
Calamus simplicifolius, MapMan bin assignment (PLAZA 5.0)

Identifier: 15.5.22
Parent bin: RNA biosynthesis > transcriptional regulation
Child terms with annotated genes: RNA biosynthesis > transcriptional regulation > WRKY transcription factor activity > transcription factor (WRKY) (107); RNA biosynthesis > transcriptional regulation > WRKY transcription factor activity > WRKY-regulatory transcriptional co-factor (VQ) (12)

RNA biosynthesis > transcriptional regulation > WRKY transcription factor activity > transcription factor (WRKY) (107):
CALSI_Maker00030285, CALSI_Maker00049002, CALSI_Maker00032163, CALSI_Maker00011721, CALSI_Maker00022909, CALSI_Maker00043748, CALSI_Maker00007098, CALSI_Maker00022220, CALSI_Maker00034933, CALSI_Maker00040373, CALSI_Maker00047271, CALSI_Maker00024433, CALSI_Maker00003236, CALSI_Maker00011450, CALSI_Maker00040281, CALSI_Maker00016379, CALSI_Maker00043735, CALSI_Maker00017363, CALSI_Maker00030100, CALSI_Maker00037171, CALSI_Maker00017657, CALSI_Maker00009775, CALSI_Maker00008095, CALSI_Maker00041113, CALSI_Maker00036495,
CALSI_Maker00047957, CALSI_Maker00025342, CALSI_Maker00010152, CALSI_Maker00033070, CALSI_Maker00034144, CALSI_Maker00023132, CALSI_Maker00017061, CALSI_Maker00004387, CALSI_Maker00008086, CALSI_Maker00022133, CALSI_Maker00023925, CALSI_Maker00046575, CALSI_Maker00033209, CALSI_Maker00033960, CALSI_Maker00036359, CALSI_Maker00006068, CALSI_Maker00038655, CALSI_Maker00016415, CALSI_Maker00040029, CALSI_Maker00021034, CALSI_Maker00019101, CALSI_Maker00022219, CALSI_Maker00022223, CALSI_Maker00026468, CALSI_Maker00024638,
CALSI_Maker00038136, CALSI_Maker00006081, CALSI_Maker00007113, CALSI_Maker00033377, CALSI_Maker00017235, CALSI_Maker00032459, CALSI_Maker00010063, CALSI_Maker00045736, CALSI_Maker00012231, CALSI_Maker00024542, CALSI_Maker00008284, CALSI_Maker00016484, CALSI_Maker00033356, CALSI_Maker00046173, CALSI_Maker00008440, CALSI_Maker00043753, CALSI_Maker00012649, CALSI_Maker00034949, CALSI_Maker00030922, CALSI_Maker00045753, CALSI_Maker00035470, CALSI_Maker00045049, CALSI_Maker00019986, CALSI_Maker00010502, CALSI_Maker00025735,
CALSI_Maker00003295, CALSI_Maker00043739, CALSI_Maker00045469, CALSI_Maker00022648, CALSI_Maker00043746, CALSI_Maker00048906, CALSI_Maker00038325, CALSI_Maker00005131, CALSI_Maker00047270, CALSI_Maker00024493, CALSI_Maker00009156, CALSI_Maker00033068, CALSI_Maker00032990, CALSI_Maker00011799, CALSI_Maker00004226, CALSI_Maker00032588, CALSI_Maker00048469, CALSI_Maker00049995, CALSI_Maker00008755, CALSI_Maker00027473, CALSI_Maker00029659, CALSI_Maker00009570, CALSI_Maker00006084, CALSI_Maker00046799, CALSI_Maker00048589,
CALSI_Maker00012416, CALSI_Maker00042008, CALSI_Maker00047567, CALSI_Maker00037906, CALSI_Maker00026844, CALSI_Maker00035381, CALSI_Maker00010483

RNA biosynthesis > transcriptional regulation > WRKY transcription factor activity > WRKY-regulatory transcriptional co-factor (VQ) (12):
CALSI_Maker00003828, CALSI_Maker00005537, CALSI_Maker00011483, CALSI_Maker00013767, CALSI_Maker00013778, CALSI_Maker00015792, CALSI_Maker00025435, CALSI_Maker00038370, CALSI_Maker00043698, CALSI_Maker00044035, CALSI_Maker00045151, CALSI_Maker00045203
